One subsystem of Gut microbiome atlas model msp_1004, a genome-scale metabolic model of unclassified Clostridiales 2 (metagenomic species pangenome msp_1004): 17 reactions.
The model file names no subsystems; reactions are grouped by the subsystem or pathway that their identifiers have in BiGG, VMH, KEGG or MetaCyc, so a group may be only a fragment of its pathway.

- ATP + H+ + L-Tyrosine + tRNA(Tyr) -> PPi + AMP + L-Tyrosyl-tRNA(Tyr) in the cytosol. L-Tyrosine:tRNA(Tyr) ligase (AMP-forming) (EC 6.1.1.1), no gene assigned.
- ATP + L-Alanine + H+ + tRNA(Ala) -> PPi + AMP + L-Alanyl-tRNA in the cytosol. L-Alanine:tRNA(Ala) ligase (AMP-forming) (EC 6.1.1.7), no gene assigned.
- ATP + L-Arginine + H+ + tRNA(Arg) -> PPi + AMP + L-Arginyl-tRNA in the cytosol. L-Arginine:tRNA(Arg) ligase (AMP-forming) (EC 6.1.1.19), no gene assigned.
- ATP + H+ + L-Asparagine + tRNA(Asn) -> PPi + AMP + Asn-tRNA(Asn) in the cytosol. L-Asparagine:tRNA(Asn) ligase (AMP-forming) (EC 6.1.1.22), no gene assigned.
- ATP + H+ + L-Cysteine + tRNA(Cys) -> PPi + AMP + L-Cysteinyl-tRNA(Cys) in the cytosol. L-Cysteine:tRNA(Cys) ligase (AMP-forming) (EC 6.1.1.16), no gene assigned.
- ATP + Glycine + H+ + tRNA(Gly) -> PPi + AMP + Glycyl-tRNA(Gly) in the cytosol. Glycine:tRNA(Gly) ligase (AMP-forming) (EC 6.1.1.14), no gene assigned.
- ATP + H+ + L-Histidine + tRNA(His) -> PPi + AMP + L-Histidyl-tRNA(His) in the cytosol. L-Histidine:tRNA(His) ligase (AMP-forming) (EC 6.1.1.21), no gene assigned.
- ATP + H+ + L-Isoleucine + tRNA(Ile) -> PPi + AMP + L-Isoleucyl-tRNA(Ile) in the cytosol. L-Isoleucine:tRNA(Ile) ligase (AMP-forming) (EC 6.1.1.5), no gene assigned.
- ATP + H+ + L-Leucine + tRNA(Leu) -> PPi + AMP + L-Leucyl-tRNA in the cytosol. L-Leucine:tRNA(Leu) ligase (AMP-forming) (EC 6.1.1.4), no gene assigned.
- ATP + L-Methionine + H+ + tRNA(Met) -> PPi + AMP + L-Methionyl-tRNA in the cytosol. L-Methionine:tRNAMet ligase (AMP-forming) (EC 6.1.1.10), no gene assigned.
- ATP + L-Phenylalanine + H+ + tRNA(Phe) -> PPi + AMP + L-Phenylalanyl-tRNA(Phe) in the cytosol. L-Phenylalanine:tRNA(Ala) ligase (AMP-forming) (EC 6.1.1.20), no gene assigned.
- ATP + H+ + L-Proline + tRNA(Pro) -> PPi + AMP + L-Prolyl-tRNA(Pro) in the cytosol. L-Proline:tRNA(Pro) ligase (AMP-forming) (EC 6.1.1.15), no gene assigned.
- ATP + L-Serine + tRNA(Ser) -> PPi + AMP + L-Seryl-tRNA(Ser) in the cytosol. L-Serine:tRNA(Ser) ligase (AMP-forming) (EC 6.1.1.11), no gene assigned.
- ATP + L-Threonine + tRNA(Thr) -> PPi + AMP + L-Threonyl-tRNA(Thr) in the cytosol. L-Threonine:tRNA(Thr) ligase (AMP-forming) (EC 6.1.1.3), no gene assigned.
- ATP + L-Tryptophan + H+ + tRNA(Trp) -> PPi + AMP + L-Tryptophanyl-tRNA(Trp) in the cytosol. L-Tryptophan -tRNA(Trp) ligase (AMP-forming) (EC 6.1.1.2), no gene assigned.
- ATP + H+ + L-Valine + tRNA(Val) -> PPi + AMP + L-Valyl-tRNA(Val) in the cytosol. L-Valine:tRNAVal ligase (AMP-forming) (EC 6.1.1.9), no gene assigned.
- ATP + L-Aspartate + H+ + tRNA(Asp) -> PPi + AMP + L-Aspartyl-tRNA(Asp) in the cytosol. L-Aspartate:tRNA(Asp) ligase (AMP-forming) (EC 6.1.1.12, 6.1.1.23), no gene assigned.

Subsystem: Aminoacyl-tRNA biosynthesis